Organism: Luteibacter rhizovicinus DSM 16549. Proteins placed by automatic annotation (unreviewed entries).

Sub-pathway: UDP-N-acetyl-alpha-D-glucosamine from N-acetyl-alpha-D-glucosamine 1-phosphate
Step 1 of 1: UDP-N-acetylglucosamine diphosphorylase (EC 2.7.7.23); glucosamine-1-phosphate N-acetyltransferase (EC 2.3.1.157). Genes: glmU (BJI69_05810, A0A0G9HJ54)
  N-acetyl-alpha-D-glucosamine 1-phosphate + UTP + H(+) = UDP-N-acetyl-alpha-D-glucosamine + diphosphate [RHEA:13509]
  alpha-D-glucosamine 1-phosphate + acetyl-CoA = N-acetyl-alpha-D-glucosamine 1-phosphate + CoA + H(+) [RHEA:13725]

Pathway: UDP-N-acetyl-alpha-D-glucosamine biosynthesis (nucleotide-sugar biosynthesis) in Luteibacter rhizovicinus DSM 16549.
